Cell wall polysaccharide biosynthesis in Corynebacterium sphenisci DSM 44792

Class: Cell wall biogenesis. Proteins placed by automatic annotation (unreviewed entries).

Other members. Genes: CSPHI_00370 (A0A1L7CVD5)
